Integrated stress response (ISR) signaling pathway - Vibrio metoecus
KEGG pathway vmt04156
Organism: Vibrio metoecus (Prokaryotes > Bacteria > other Gammaproteobacteria > Vibrio)
The steps and any description are KEGG's general ones. This genome's genes are matched to them by orthology.
Class: Cellular Processes > Cell growth and death

## Genes
htpG (QYQ96_09080): molecular chaperone HtpG [K04079]
QYQ96_03510: tRNA-Met [K14230]
QYQ96_03540: tRNA-Met [K14230]
QYQ96_03560: tRNA-Met [K14230]
QYQ96_10665: tRNA-Met [K14230]
QYQ96_11285: tRNA-Ile [K14230]
QYQ96_12125: tRNA-Met [K14230]
QYQ96_12130: tRNA-Met [K14230]
QYQ96_12135: tRNA-Met [K14230]
QYQ96_12145: tRNA-Met [K14230]
dnaK (QYQ96_09695): molecular chaperone DnaK [K04043]
groL (QYQ96_01170): chaperonin GroEL [K04077; EC 5.6.1.7]
